# RNA polymerase - Borrelia recurrentis
KEGG pathway bre03020
Organism: Borrelia recurrentis (Prokaryotes > Bacteria > Spirochaetota > Borrelia)
The steps and any description are KEGG's general ones. This genome's genes are matched to them by orthology.
Class: Genetic Information Processing > Transcription

## Genes
- rpoB (BRE_387): DNA-directed RNA polymerase beta chain [K03043; EC 2.7.7.6]
- rpoC (BRE_386): DNA-directed RNA polymerase beta' chain [K03046; EC 2.7.7.6]
- rpoA (BRE_508): DNA-directed RNA polymerase [K03040; EC 2.7.7.6]
